Ether lipid metabolism - Serratia rhizosphaerae
KEGG pathway srhz00565
Organism: Serratia rhizosphaerae (Prokaryotes > Bacteria > Enterobacteria > Serratia)
Projected from a reference pathway through KEGG orthologs, so not all of it need apply to this organism.
Class: Metabolism > Lipid metabolism

[Reactions]
O-1-Alk-1-enyl-2-acyl-sn-glycero-3-phosphoethanolamine => 1-(1-Alkenyl)-sn-glycero-3-phosphoethanolamine. O-1-Alk-1-enyl-2-acyl-sn-glycero-3-phosphoethanolamine + H2O <=> 1-(1-Alkenyl)-sn-glycero-3-phosphoethanolamine + Carboxylate (R07379, EC 3.1.1.4). Catalysed by phospholipase A1/A2: pldA (FO014_09115).
O-1-Alk-1-enyl-2-acyl-sn-glycero-3-phosphoethanolamine => 1-Alkenyl-2-acylglycerol. O-1-Alk-1-enyl-2-acyl-sn-glycero-3-phosphoethanolamine + H2O <=> 1-Alkenyl-2-acylglycerol + Ethanolamine phosphate (R07381, EC 3.1.4.3). Catalysed by phospholipase C: FO014_13205.
1-Radyl-2-acyl-sn-glycero-3-phosphocholine => 1-Organyl-2-lyso-sn-glycero-3-phosphocholine. 1-Radyl-2-acyl-sn-glycero-3-phosphocholine + H2O <=> 1-Organyl-2-lyso-sn-glycero-3-phosphocholine + Carboxylate (R07387, EC 3.1.1.4). Catalysed by phospholipase A1/A2: pldA.
